A KEGG organism pathway
Organism: Aquisphaera giovannonii (Prokaryotes > Bacteria > Planctomycetota > Aquisphaera)
Derived from the reference map by orthology, which does not show that the pathway is active here.

Reaction sequence 1 (genes listed for only part of it)
Step 1: Sulfur-carrier protein => Adenylyl-[sulfur-carrier protein]. Reaction R07459. No gene is listed for this step.
Step 2: Adenylyl-[sulfur-carrier protein] => Thiocarboxy-[sulfur-carrier protein]. Reaction R07461. No gene is listed for this step.
Step 3: New starting compound: L-Tyrosine => Iminoglycine. L-Tyrosine + S-Adenosyl-L-methionine + Reduced acceptor <=> Iminoglycine + 4-Cresol + 5'-Deoxyadenosine + L-Methionine + Acceptor (R10246, EC 4.1.99.19). Catalysed by 2-iminoacetate synthase: thiH (OJF2_28580).
Step 4: 1-Deoxy-D-xylulose 5-phosphate + Iminoglycine + Thiocarboxy-[sulfur-carrier protein] => 2-[(2R,5Z)-2-Carboxy-4-methylthiazol-5(2H)-ylidene]ethyl phosphate. 1-Deoxy-D-xylulose 5-phosphate + Iminoglycine + Thiocarboxy-[sulfur-carrier protein] <=> 2-[(2R,5Z)-2-Carboxy-4-methylthiazol-5(2H)-ylidene]ethyl phosphate + Sulfur-carrier protein + 2 H2O (R10247, EC 2.8.1.10). Catalysed by thiazole synthase: thiG (OJF2_55290).
Step 5: 2-[(2R,5Z)-2-Carboxy-4-methylthiazol-5(2H)-ylidene]ethyl phosphate => 2-(2-Carboxy-4-methylthiazol-5-yl)ethyl phosphate. Reaction R09977. No gene is listed for this step.
Step 6: New starting compound: Aminoimidazole ribotide => 4-Amino-2-methyl-5-(phosphooxymethyl)pyrimidine. Aminoimidazole ribotide + S-Adenosyl-L-methionine <=> 4-Amino-2-methyl-5-(phosphooxymethyl)pyrimidine + 5'-Deoxyadenosine + L-Methionine + Formate + CO (R03472, EC 4.1.99.17). Catalysed by phosphomethylpyrimidine synthase: thiC (OJF2_21300).
Step 7: 4-Amino-2-methyl-5-(phosphooxymethyl)pyrimidine => 4-Amino-5-hydroxymethyl-2-methylpyrimidine diphosphate. Reaction R04509. No gene is listed for this step.
Step 8: 4-Amino-5-hydroxymethyl-2-methylpyrimidine diphosphate + 2-(2-Carboxy-4-methylthiazol-5-yl)ethyl phosphate => Thiamin monophosphate. 4-Amino-5-hydroxymethyl-2-methylpyrimidine diphosphate + 2-(2-Carboxy-4-methylthiazol-5-yl)ethyl phosphate <=> Thiamin monophosphate + Diphosphate + CO2 (R10712, EC 2.5.1.3). Catalysed by thiamine-phosphate pyrophosphorylase: thiE (OJF2_58000).
Step 9: Thiamin monophosphate => Thiamin diphosphate. ATP + Thiamin monophosphate <=> ADP + Thiamin diphosphate (R00617, EC 2.7.4.16). Catalysed by thiamine-monophosphate kinase: thiL (OJF2_55860).

Further reactions
  Glycine => Iminoglycine. Glycine + Oxygen <=> Iminoglycine + Hydrogen peroxide (R07463, EC 1.4.3.19). Catalysed by glycine oxidase: hcnC (OJF2_13640).
  Thiamin monophosphate => Thiamine. Thiamin monophosphate + H2O <=> Thiamine + Orthophosphate (R02135, EC 3.1.3.1, 3.1.3.100). Catalysed by alkaline phosphatase: phoA (OJF2_04570); ribosome biogenesis GTPase / thiamine phosphate phosphatase: rsgA (OJF2_27720).
  4-Amino-5-hydroxymethyl-2-methylpyrimidine diphosphate + 4-Methyl-5-(2-phosphooxyethyl)thiazole => Thiamin monophosphate. 4-Amino-5-hydroxymethyl-2-methylpyrimidine diphosphate + 4-Methyl-5-(2-phosphooxyethyl)thiazole <=> Diphosphate + Thiamin monophosphate (R03223, EC 2.5.1.3). Catalysed by thiamine-phosphate pyrophosphorylase: thiE.
  Thiamin diphosphate => Thiamin monophosphate. Thiamin diphosphate + H2O <=> Thiamin monophosphate + Orthophosphate (R00615, EC 3.6.1.-). Catalysed by ribosome biogenesis GTPase / thiamine phosphate phosphatase: rsgA.
  Thiamin diphosphate => Thiamin triphosphate. Thiamin diphosphate + ADP <=> Thiamin triphosphate + AMP (R11319, EC 2.7.4.3). Catalysed by adenylate kinase: adk_1 (OJF2_01830), adk_2 (OJF2_23790), adk_3 (OJF2_69600).
  D-Glyceraldehyde 3-phosphate + Pyruvate => 1-Deoxy-D-xylulose 5-phosphate. Pyruvate + D-Glyceraldehyde 3-phosphate <=> 1-Deoxy-D-xylulose 5-phosphate + CO2 (R05636, EC 2.2.1.7). Catalysed by 1-deoxy-D-xylulose-5-phosphate synthase: dxs (OJF2_62930).
  [Enzyme]-cysteine + L-Cysteine => [Enzyme]-S-sulfanylcysteine. [Enzyme]-cysteine + L-Cysteine <=> [Enzyme]-S-sulfanylcysteine + L-Alanine (R07460, EC 2.8.1.7). Catalysed by cysteine desulfurase: nifS (OJF2_00920), iscS (OJF2_52590).

The pathway described above: Thiamine metabolism - Aquisphaera giovannonii
KEGG pathway agv00730
Class: Metabolism > Metabolism of cofactors and vitamins
